Organism: Chenopodium quinoa
Source: MapMan bin assignment (MapMan store resource 546)

Genes assigned to this bin (2):
- aur62032098-ra
- aur62037862-ra

MapMan bin: Protein modification > lipidation > glycophosphatidylinositol (GPI) anchor addition > GPI pre-assembly > phosphoethanolamine transferase-I (PIG-N)
Identifier: 18.3.4.1.6
Parent bin: Protein modification > lipidation > glycophosphatidylinositol (GPI) anchor addition > GPI pre-assembly
